UDP-N-acetyl-alpha-D-glucosamine biosynthesis in Odobenus rosmarus divergens

Class: Nucleotide-sugar biosynthesis. Proteins placed by automatic annotation (unreviewed entries).

Sub-pathway: N-acetyl-alpha-D-glucosamine 1-phosphate from alpha-D-glucosamine 6-phosphate (route I)
Step 1 of 2: glucosamine-phosphate N-acetyltransferase (EC 2.3.1.4). Genes: GNPNAT1 (A0A2U3X1D8)
  D-glucosamine 6-phosphate + acetyl-CoA = N-acetyl-D-glucosamine 6-phosphate + CoA + H(+) [RHEA:10292]
Step 2 of 2: phosphoacetylglucosamine mutase (EC 5.4.2.3). Genes: PGM3 (A0A2U3WH25)
  N-acetyl-alpha-D-glucosamine 1-phosphate = N-acetyl-D-glucosamine 6-phosphate [RHEA:23804]

Sub-pathway: alpha-D-glucosamine 6-phosphate from D-fructose 6-phosphate
Step 1 of 1: glucosamine-6-phosphate deaminase (EC 3.5.99.6). Genes: GNPDA2 (A0A2U3VMC2), GNPDA1 (A0A2U3VRE2)
  alpha-D-glucosamine 6-phosphate + H2O = beta-D-fructose 6-phosphate + NH4(+) [RHEA:12172]
Step 1 of 1: glutamine--fructose-6-phosphate transaminase (isomerizing) (EC 2.6.1.16). Genes: GFPT1 (A0A2U3VQS3), GFPT2 (A0A2U3WTJ6)
  D-fructose 6-phosphate + L-glutamine = D-glucosamine 6-phosphate + L-glutamate [RHEA:13237]
